Pathway: Xylene degradation - Agrobacterium larrymoorei
KEGG pathway alf00622
Organism: Agrobacterium larrymoorei (Prokaryotes > Bacteria > Alphaproteobacteria > Agrobacterium)
Genes are placed on KEGG's reference pathway by orthology. The organism may not use every step.
Class: Metabolism > Xenobiotics biodegradation and metabolism

Reactions
* 4-Methylcatechol => 2-Hydroxy-5-methyl-cis,cis-muconic semialdehyde. 4-Methylcatechol + Oxygen <=> 2-Hydroxy-5-methyl-cis,cis-muconic semialdehyde (R05295, EC 1.13.11.2). Catalysed by catechol 2,3-dioxygenase: CFBP5473_11085, CFBP5473_11625.
* 2,3-Dihydroxytoluene => 2-Hydroxy-6-keto-2,4-heptadienoate. 2,3-Dihydroxytoluene + Oxygen <=> 2-Hydroxy-6-keto-2,4-heptadienoate (R04089, EC 1.13.11.2). Catalysed by catechol 2,3-dioxygenase: CFBP5473_11085, CFBP5473_11625.
